One subsystem of Haecon_GEMv03_fromWorm (haecon-GEM), a genome-scale metabolic model of Haemonchus contortus: 23 reactions and 29 genes.

reaction | equation | compartment | EC | gene rule | PMID
Propanoate:CoA ligase (AMP-forming) | ATP + CoA + propanoate => AMP + PPi + propanoyl-CoA | cytosol | 6.2.1.17, 6.2.1.1, 3.1.2.2 | V3C99_001327 | 11013297, 10843999, 11150295, 1924964, 2009071, 7341659
Propionyladenylate:CoA propionyltransferase | AMP + H+ + propanoyl-CoA <=> CoA + propinol adenylate | cytosol | 6.2.1.17, 6.2.1.1 | V3C99_001327 | 10843999, 1924964, 2009071, 2884217, 7341659
propanoyl-CoA:oxaloacetate C-propanoyltransferase (thioester-hydrolysing, 1-carboxyethyl-forming) | H2O + OAA + propanoyl-CoA => 2-methylcitrate + CoA + H+ | cytosol | - | - | -
Propanoate:CoA ligase (AMP-forming) | ATP + CoA + propanoate => AMP + PPi + propanoyl-CoA | mitochondria | 6.2.1.17 | V3C99_001327 | 10843999, 11150295, 1924964, 2009071, 7341659
MAR03212 | FAD + propanoyl-CoA => acrylyl-CoA + FADH2 | mitochondria | 1.3.99.3, 1.3.8.7 | V3C99_007870 or V3C99_011767 or V3C99_014903 or V3C99_014905 | 10502673, 3597357, 4062874
Formation of 2-Methyl-3-Oxo-Valeryl Coa | 2 propanoyl-CoA <=> CoA + 2-Methyl-3-Oxo-Valeryl Coenzyme A | mitochondria | 2.3.1.9 | V3C99_011432 | -
Formation of 2-Methyl-3-Oxo-Valerate | H2O + 2-Methyl-3-Oxo-Valeryl Coenzyme A => CoA + H+ + 2-Methyl-3-Oxo-Valerate | mitochondria | - | - | -
MAR03800 | 2-oxobutyrate + CoA + NAD+ => CO2 + NADH + propanoyl-CoA | mitochondria | 1.2.7.2 | V3C99_000751 and V3C99_003430 and V3C99_007839 and V3C99_012238 | 2649080, 283398, 3718468, 9381974
malonyl-CoA carboxy-lyase (acetyl-CoA-forming) | H+ + malonyl-CoA => acetyl-CoA + CO2 | cytosol | 4.1.1.9 | V3C99_005741 | 101148, 10455107, 15003260, 4180063, 4731972, 5578610, 9869665
malonyl-CoA carboxy-lyase (acetyl-CoA-forming) | H+ + malonyl-CoA => acetyl-CoA + CO2 | mitochondria | 4.1.1.9 | V3C99_005741 | 101148, 10455107, 15003260, 4180063, 4731972, 5578610, 9869665
malonyl-CoA carboxy-lyase (acetyl-CoA-forming) | H+ + malonyl-CoA => acetyl-CoA + CO2 | peroxisome | 4.1.1.9 | V3C99_005741 | 101148, 10455107, 15003260, 4180063, 4731972, 5578610, 9869665
ATP:propanoate adenylyltransferase | ATP + H+ + propanoate => PPi + propinol adenylate | cytosol | 6.2.1.1, 6.2.1.17 | V3C99_001327 | 10843999, 1924964, 2009071, 2884217, 7341659
ATP:propanoate adenylyltransferase | ATP + H+ + propanoate => PPi + propinol adenylate | mitochondria | 6.2.1.1, 6.2.1.17 | V3C99_001327 | 10843999, 1924964, 2009071, 2884217, 7341659
Acetoacetate carboxy-lyase (acetone-forming) | acetoacetate + H+ => acetone + CO2 | mitochondria | 4.1.1.4 | - | 4076528, 4624981, 963888
MAR04741 | 3-hydroxypropionyl-CoA + H2O => CoA + H+ + hydracrylate | mitochondria | 3.1.2.4 | V3C99_000787 | 10989434, 8188708, 8824301
3-hydroxypropanoate:NAD+ oxidoreductase | hydracrylate + NAD+ => 3-oxopropanoate + H+ + NADH | mitochondria | 1.1.1.59 | V3C99_011012 | 13672942
3-Oxopropanoate:NAD+ oxidoreductase (decarboxylating, CoA-acetylating) | 3-oxopropanoate + CoA + NAD+ => acetyl-CoA + CO2 + NADH | mitochondria | 1.2.1.18, 1.2.1.27 | V3C99_011242 | 10989432, 1527093, 2768248, 4285894
3-oxopropionyl-CoA:NAD+ oxidoreductase | 2 H+ + malonyl-CoA + NADPH <=> H2O + NADP+ + 3-oxopropionyl-CoA | mitochondria | - | - | -
3-hydroxypropionyl-CoA:NADP+ oxidoreductase | 3-hydroxypropionyl-CoA + NADP+ <=> H+ + NADPH + 3-oxopropionyl-CoA | mitochondria | 1.1.1.- | V3C99_000626 or V3C99_004111 or V3C99_007878 or V3C99_010602 or V3C99_011043 or V3C99_011047 or V3C99_011048 or V3C99_013074 or V3C99_013773 or V3C99_013775 or V3C99_015227 or V3C99_015840 or V3C99_016856 or V3C99_017814 or V3C99_019223 | -
3-Hydroxypropionate Dehydrogenase | NAD+ + hydracrylate <=> H+ + NADH + 3-oxopropanoate | cytosol | 1.1.1.59 | - | 4507604
Acetate Coenzyme A Ligase (ADP-Forming) | ATP + CoA + propanoate => ADP + Pi + propanoyl-CoA | cytosol | 6.2.1.13 | V3C99_001327 | 10843999
2-Methylisocitrate Dehydratase | H2O + (Z)-But-2-Ene-1,2,3-Tricarboxylate <=> (2S,3R)-3-Hydroxybutane-1,2,3-Tricarboxylate | cytosol | 4.2.1.99 | - | 7675781, 856801
Formation of 2-Methyl-3-Hydroxy-Valerate | H+ + NADH + 2-Methyl-3-Oxo-Valerate <=> NAD+ + 2-Methyl-3-Hydroxy-Valerate | cytosol | - | - | -

Subsystem: Propanoate metabolism